Phospholipid metabolism in Acinonyx jubatus

Class: Lipid metabolism. Proteins placed by automatic annotation (unreviewed entries).

Member: 1-acylglycerophosphocholine O-acyltransferase (EC 2.3.1.23); 1-acylglycerol-3-phosphate O-acyltransferase (EC 2.3.1.51); 1-alkylglycerophosphocholine O-acetyltransferase (EC 2.3.1.67); plasmalogen synthase (EC 2.3.1.25). Genes: LPCAT2 (A0A6J1Y6A8)
  a 1-acyl-sn-glycero-3-phosphocholine + an acyl-CoA = a 1,2-diacyl-sn-glycero-3-phosphocholine + CoA [RHEA:12937]
  1-hexadecanoyl-sn-glycero-3-phosphocholine + (9Z)-octadecenoyl-CoA = 1-hexadecanoyl-2-(9Z-octadecenoyl)-sn-glycero-3-phosphocholine + CoA [RHEA:35991]
  a 1-acyl-sn-glycero-3-phosphate + an acyl-CoA = a 1,2-diacyl-sn-glycero-3-phosphate + CoA [RHEA:19709]
  a 1-O-alkyl-sn-glycero-3-phosphocholine + acetyl-CoA = a 1-O-alkyl-2-acetyl-sn-glycero-3-phosphocholine + CoA [RHEA:18461]
  a 1-O-(1Z-alkenyl)-sn-glycero-3-phosphocholine + an acyl-CoA = a 1-O-(1Z-alkenyl)-2-acyl-sn-glycero-3-phosphocholine + CoA [RHEA:10344]
  1-O-hexadecyl-sn-glycero-3-phosphocholine + acetyl-CoA = 1-O-hexadecyl-2-acetyl-sn-glycero-3-phosphocholine + CoA [RHEA:37719]
  1-hexadecanoyl-sn-glycero-3-phosphocholine + acetyl-CoA = 1-hexadecanoyl-2-acetyl-sn-glycero-3-phosphocholine + CoA [RHEA:37703]
  1-hexadecanoyl-sn-glycero-3-phosphate + (9Z)-octadecenoyl-CoA = 1-hexadecanoyl-2-(9Z-octadecenoyl)-sn-glycero-3-phosphate + CoA [RHEA:33187]
  1-(9Z-octadecenoyl)-sn-glycero-3-phosphate + (9Z)-octadecenoyl-CoA = 1,2-di-(9Z-octadecenoyl)-sn-glycero-3-phosphate + CoA [RHEA:37131]
  1-O-octadecyl-sn-glycero-3-phosphocholine + acetyl-CoA = 1-O-octadecyl-2-acetyl-sn-glycero-3-phosphocholine + CoA [RHEA:37699]
  1-octadecanoyl-sn-glycero-3-phosphocholine + acetyl-CoA = 1-octadecanoyl-2-acetyl-sn-glycero-3-phosphocholine + CoA [RHEA:37707]
  1-(9Z-octadecenoyl)-sn-glycero-3-phosphate + tetradecanoyl-CoA = 1-(9Z)-octadecenoyl-2-tetradecanoyl-sn-glycero-3-phosphate + CoA [RHEA:37171]
  1-octadecanoyl-sn-glycero-3-phosphate + (9Z)-octadecenoyl-CoA = 1-octadecanoyl-2-(9Z-octadecenoyl)-sn-glycero-3-phosphate + CoA [RHEA:37163]
  1-(9Z-octadecenoyl)-sn-glycero-3-phosphate + (9Z,12Z)-octadecadienoyl-CoA = 1-(9Z)-octadecenoyl-2-(9Z,12Z)-octadecadienoyl-sn-glycero-3-phosphate + CoA [RHEA:37159]
  1-heptadecanoyl-sn-glycero-3-phosphate + (9Z)-octadecenoyl-CoA = 1-heptadecanoyl-2-(9Z)-octadecenoyl-sn-glycero-3-phosphate + CoA [RHEA:37151]
  a 1-O-(1Z-alkenyl)-sn-glycero-3-phosphocholine + acetyl-CoA = 1-O-(1Z)-alkenyl-2-acetyl-sn-glycero-3-phosphocholine + CoA [RHEA:37711]
  pentadecanoyl-CoA + 1-(9Z-octadecenoyl)-sn-glycero-3-phosphate = 1-(9Z)-octadecenoyl-2-pentadecanoyl-sn-glycero-3-phosphate + CoA [RHEA:37175]
  1-(9Z-octadecenoyl)-sn-glycero-3-phosphate + hexadecanoyl-CoA = 1-(9Z)-octadecenoyl-2-hexadecanoyl-sn-glycero-3-phosphate + CoA [RHEA:37143]
  heptadecanoyl-CoA + 1-(9Z-octadecenoyl)-sn-glycero-3-phosphate = 1-(9Z)-octadecenoyl-2-heptadecanoyl-sn-glycero-3-phosphate + CoA [RHEA:37155]
  1-O-octadecyl-sn-glycero-3-phosphocholine + (5Z,8Z,11Z,14Z)-eicosatetraenoyl-CoA = 1-O-octadecyl-2-(5Z,8Z,11Z,14Z)-eicosatetraenoyl-sn-glycero-3-phosphocholine + CoA [RHEA:37747]
  nonadecanoyl-CoA + 1-(9Z-octadecenoyl)-sn-glycero-3-phosphate = 1-(9Z)-octadecenoyl-2-nonadecanoyl-sn-glycero-3-phosphate + CoA [RHEA:37595]
Member: phosphatidate phosphatase (EC 3.1.3.4); diacylglycerol diphosphate phosphatase (EC 3.6.1.75). Genes: PLPP4 (A0A6I9ZHY2)
  a 1,2-diacyl-sn-glycero-3-phosphate + H2O = a 1,2-diacyl-sn-glycerol + phosphate [RHEA:27429]
  a 1,2-diacyl-sn-glycerol 3-diphosphate + H2O = a 1,2-diacyl-sn-glycero-3-phosphate + phosphate + H(+) [RHEA:27449]
  1-(9Z-octadecenoyl)-sn-glycero-3-phosphate + H2O = 1-(9Z-octadecenoyl)-sn-glycerol + phosphate [RHEA:39835]
  1,2-dioctanoyl-sn-glycero-3-diphosphate + H2O = 1,2-dioctanoyl-sn-glycero-3-phosphate + phosphate + H(+) [RHEA:42856]
  1,2-dioctanoyl-sn-glycero-3-phosphate + H2O = 1,2-dioctanoyl-sn-glycerol + phosphate [RHEA:42860]
Member: phosphatidate phosphatase (EC 3.1.3.4); diacylglycerol diphosphate phosphatase (EC 3.6.1.75); 2-lysophosphatidate phosphatase (EC 3.1.3.106). Genes: PLPP1 (A0A6J1XZ49)
  a 1,2-diacyl-sn-glycero-3-phosphate + H2O = a 1,2-diacyl-sn-glycerol + phosphate [RHEA:27429]
  sphing-4-enine 1-phosphate + H2O = sphing-4-enine + phosphate [RHEA:27518]
  N-(9Z-octadecenoyl)-ethanolamine phosphate + H2O = N-(9Z-octadecenoyl) ethanolamine + phosphate [RHEA:62160]
  an N-acylsphing-4-enine 1-phosphate + H2O = an N-acylsphing-4-enine + phosphate [RHEA:33743]
  N-(octanoyl)-sphing-4-enine-1-phosphate + H2O = N-octanoylsphing-4-enine + phosphate [RHEA:62040]
  a monoacyl-sn-glycero-3-phosphate + H2O = a monoacylglycerol + phosphate [RHEA:46736]
  (9Z)-octadecenoyl-sn-glycero-3-phosphate + H2O = (9Z-octadecenoyl)-glycerol + phosphate [RHEA:50884]
  1,2-dihexadecanoyl-sn-glycero-3-phosphate + H2O = 1,2-dihexadecanoyl-sn-glycerol + phosphate [RHEA:43236]
  1,2-di-(9Z-octadecenoyl)-sn-glycero-3-phosphate + H2O = 1,2-di-(9Z-octadecenoyl)-sn-glycerol + phosphate [RHEA:43244]
  1-(9Z-octadecenoyl)-sn-glycero-3-phosphate + H2O = 1-(9Z-octadecenoyl)-sn-glycerol + phosphate [RHEA:39835]
  a 1,2-diacyl-sn-glycerol 3-diphosphate + H2O = a 1,2-diacyl-sn-glycero-3-phosphate + phosphate + H(+) [RHEA:27449]
  1-hexadecanoyl-2-(9Z-octadecenoyl)-sn-glycero-3-phosphate + H2O = 1-hexadecanoyl-2-(9Z-octadecenoyl)-sn-glycerol + phosphate [RHEA:41255]
  a 1-acyl-sn-glycero-3-phosphate + H2O = a 1-acyl-sn-glycerol + phosphate [RHEA:33155]
Member: phosphatidate phosphatase (EC 3.1.3.4); diacylglycerol diphosphate phosphatase (EC 3.6.1.75); 2-lysophosphatidate phosphatase (EC 3.1.3.106). Genes: PLPP1 (A0A6J1XYS7)
  a 1,2-diacyl-sn-glycero-3-phosphate + H2O = a 1,2-diacyl-sn-glycerol + phosphate [RHEA:27429]
  1,2-di-(9Z-octadecenoyl)-sn-glycero-3-phosphate + H2O = 1,2-di-(9Z-octadecenoyl)-sn-glycerol + phosphate [RHEA:43244]
  a monoacyl-sn-glycero-3-phosphate + H2O = a monoacylglycerol + phosphate [RHEA:46736]
  N-(octanoyl)-sphing-4-enine-1-phosphate + H2O = N-octanoylsphing-4-enine + phosphate [RHEA:62040]
  (9Z)-octadecenoyl-sn-glycero-3-phosphate + H2O = (9Z-octadecenoyl)-glycerol + phosphate [RHEA:50884]
  1,2-dihexadecanoyl-sn-glycero-3-phosphate + H2O = 1,2-dihexadecanoyl-sn-glycerol + phosphate [RHEA:43236]
  an N-acylsphing-4-enine 1-phosphate + H2O = an N-acylsphing-4-enine + phosphate [RHEA:33743]
  sphing-4-enine 1-phosphate + H2O = sphing-4-enine + phosphate [RHEA:27518]
  N-(9Z-octadecenoyl)-ethanolamine phosphate + H2O = N-(9Z-octadecenoyl) ethanolamine + phosphate [RHEA:62160]
  1-(9Z-octadecenoyl)-sn-glycero-3-phosphate + H2O = 1-(9Z-octadecenoyl)-sn-glycerol + phosphate [RHEA:39835]
  a 1,2-diacyl-sn-glycerol 3-diphosphate + H2O = a 1,2-diacyl-sn-glycero-3-phosphate + phosphate + H(+) [RHEA:27449]
  a 1-acyl-sn-glycero-3-phosphate + H2O = a 1-acyl-sn-glycerol + phosphate [RHEA:33155]
  1-hexadecanoyl-2-(9Z-octadecenoyl)-sn-glycero-3-phosphate + H2O = 1-hexadecanoyl-2-(9Z-octadecenoyl)-sn-glycerol + phosphate [RHEA:41255]
Other members. Genes: PLPP5 (A0A6J2A9I7), LPCAT1 (A0A6J2AJC0)
